Ligases: forming carbon-nitrogen bonds (EC 6.3) in the metabolic network rhea_CHLRE of Chlamydomonas reinhardtii (Chlamydomonas smithii)

- glutamine synthetase: ADP + H(+) + L-glutamine + phosphate <=> ATP + NH4(+) + L-glutamate [generic compartment 1]. Genes: GLNA1_CHLRE or GLNA2_CHLRE. EC 6.3.1.2
- adenylosuccinate synthase: IMP + GTP + L-aspartate + 2 H(+) <=> GDP + N6-(1,2-Dicarboxyethyl)-AMP + phosphate [generic compartment 1]. Genes: PURA_CHLRE. EC 6.3.4.4
